A KEGG organism pathway
Organism: Vallitalea guaymasensis (Prokaryotes > Bacteria > Clostridia > Vallitalea)
Projected from a reference pathway through KEGG orthologs, so not all of it need apply to this organism.

Reaction sequence 1 (genes listed for only part of it)
1) GTP => Formamidopyrimidine nucleoside triphosphate. GTP + H2O <=> Formamidopyrimidine nucleoside triphosphate (R00428, EC 3.5.4.16). Catalysed by GTP cyclohydrolase IA: folE (HYG85_17525).
2) Formamidopyrimidine nucleoside triphosphate => 2,5-Diaminopyrimidine nucleoside triphosphate. Formamidopyrimidine nucleoside triphosphate + H2O <=> 2,5-Diaminopyrimidine nucleoside triphosphate + Formate (R05046, EC 3.5.4.16). Catalysed by GTP cyclohydrolase IA: folE.
3) 2,5-Diaminopyrimidine nucleoside triphosphate <=> 2,5-Diamino-6-(5'-triphosphoryl-3',4'-trihydroxy-2'-oxopentyl)-amino-4-oxopyrimidine (R05048, EC 3.5.4.16). Catalysed by GTP cyclohydrolase IA: folE.
4) 2,5-Diamino-6-(5'-triphosphoryl-3',4'-trihydroxy-2'-oxopentyl)-amino-4-oxopyrimidine => 7,8-Dihydroneopterin 3'-triphosphate. 7,8-Dihydroneopterin 3'-triphosphate + H2O <=> 2,5-Diamino-6-(5'-triphosphoryl-3',4'-trihydroxy-2'-oxopentyl)-amino-4-oxopyrimidine (R04639, EC 3.5.4.16). Catalysed by GTP cyclohydrolase IA: folE.
5) 7,8-Dihydroneopterin 3'-triphosphate => Dihydroneopterin phosphate. Reaction R04638. No gene is listed for this step.
6) Dihydroneopterin phosphate => 7,8-Dihydroneopterin. Reaction R04621. No gene is listed for this step.
  Alternative to steps 5-6: 7,8-Dihydroneopterin 3'-triphosphate => 7,8-Dihydroneopterin. 7,8-Dihydroneopterin 3'-triphosphate + 3 H2O <=> 7,8-Dihydroneopterin + 3 Orthophosphate (R04620, EC 3.1.3.1). Catalysed by alkaline phosphatase: HYG85_07140.
7) 7,8-Dihydroneopterin => 6-(Hydroxymethyl)-7,8-dihydropterin. Reaction R03504. No gene is listed for this step.
8) 6-(Hydroxymethyl)-7,8-dihydropterin => 6-Hydroxymethyl-7,8-dihydropterin diphosphate. Reaction R03503. No gene is listed for this step.
9) From the product of step 7: 6-(Hydroxymethyl)-7,8-dihydropterin => Dihydropteroate. Reaction R03066. No gene is listed for this step.
10) From the product of step 8: 6-Hydroxymethyl-7,8-dihydropterin diphosphate => Dihydropteroate. Reaction R03067. No gene is listed for this step.
11) Dihydropteroate => Dihydrofolate. ATP + Dihydropteroate + L-Glutamate <=> ADP + Orthophosphate + Dihydrofolate (R02237, EC 6.3.2.12, 6.3.2.17). Catalysed by dihydrofolate synthase / folylpolyglutamate synthase: HYG85_05330.
12) Dihydrofolate <=> Tetrahydrofolate. Tetrahydrofolate + NAD+ <=> Dihydrofolate + NADH + H+ (R00936, EC 1.5.1.3). Catalysed by dihydrofolate reductase: HYG85_16015. Alternatively: Tetrahydrofolate + NADP+ <=> Dihydrofolate + NADPH + H+ (R00939, EC 1.5.1.3). Catalysed by dihydrofolate reductase: HYG85_16015.

Reaction sequence 2 (genes listed for only part of it)
1) GTP => Formamidopyrimidine nucleoside triphosphate. Reaction R00428 (folE), as in step 1 of reaction sequence 1.
2) Formamidopyrimidine nucleoside triphosphate => 2,5-Diaminopyrimidine nucleoside triphosphate. Reaction R05046 (folE), as in step 2 of reaction sequence 1.
3) 2,5-Diaminopyrimidine nucleoside triphosphate => 2,5-Diamino-6-(5'-triphosphoryl-3',4'-trihydroxy-2'-oxopentyl)-amino-4-oxopyrimidine. Reaction R05048 (folE), as in step 3 of reaction sequence 1.
4) 2,5-Diamino-6-(5'-triphosphoryl-3',4'-trihydroxy-2'-oxopentyl)-amino-4-oxopyrimidine => 7,8-Dihydroneopterin 3'-triphosphate. Reaction R04639 (folE), as in step 4 of reaction sequence 1.
5) 7,8-Dihydroneopterin 3'-triphosphate => 6-Carboxy-5,6,7,8-tetrahydropterin. 7,8-Dihydroneopterin 3'-triphosphate + H2O <=> 6-Carboxy-5,6,7,8-tetrahydropterin + Acetaldehyde + Triphosphate (R09959, EC 4.1.2.50). Catalysed by 6-pyruvoyltetrahydropterin/6-carboxytetrahydropterin synthase: queD (HYG85_17535).
6) 6-Carboxy-5,6,7,8-tetrahydropterin => 7-Carboxy-7-carbaguanine. 6-Carboxy-5,6,7,8-tetrahydropterin <=> 7-Carboxy-7-carbaguanine + Ammonia (R10002, EC 4.3.99.3). Catalysed by 7-carboxy-7-deazaguanine synthase: queE (HYG85_17530).
7) 7-Carboxy-7-carbaguanine => 7-Cyano-7-carbaguanine. 2 ATP + Ammonia + 7-Carboxy-7-carbaguanine <=> 2 AMP + 2 Diphosphate + 7-Cyano-7-carbaguanine (R09978, EC 6.3.4.20). Catalysed by 7-cyano-7-deazaguanine synthase: queC (HYG85_17520).
8) 7-Cyano-7-carbaguanine => 7-Aminomethyl-7-carbaguanine. Reaction R07605. No gene is listed for this step.

Further reactions
  GTP => 2,5-Diamino-6-(5-phospho-D-ribosylamino)pyrimidin-4(3H)-one. GTP + 4 H2O <=> Formate + 2,5-Diamino-6-(5-phospho-D-ribosylamino)pyrimidin-4(3H)-one + 2 Orthophosphate (R00425, EC 3.5.4.25). Catalysed by 3,4-dihydroxy 2-butanone 4-phosphate synthase / GTP cyclohydrolase II: HYG85_14230.
  7,8-Dihydroneopterin 3'-triphosphate => 6-Pyruvoyltetrahydropterin. 7,8-Dihydroneopterin 3'-triphosphate <=> 6-Pyruvoyltetrahydropterin + Triphosphate (R04286, EC 4.2.3.12). Catalysed by 6-pyruvoyltetrahydropterin/6-carboxytetrahydropterin synthase: queD.
  4-(beta-D-Ribofuranosyl)aniline 5'-phosphate + 6-Hydroxymethyl-7,8-dihydropterin diphosphate => N-[(7,8-Dihydropterin-6-yl)methyl]-4-(beta-D-ribofuranosyl)aniline 5'-phosphate. 6-Hydroxymethyl-7,8-dihydropterin diphosphate + 4-(beta-D-Ribofuranosyl)aniline 5'-phosphate <=> N-[(7,8-Dihydropterin-6-yl)methyl]-4-(beta-D-ribofuranosyl)aniline 5'-phosphate + Diphosphate (R10339, EC 2.5.1.105). Catalysed by 7,8-dihydropterin-6-yl-methyl-4-(beta-D-ribofuranosyl)aminobenzene 5'-phosphate synthase: HYG85_04750, HYG85_21515.
  Dihydrofolate <=> Folate. Dihydrofolate + NAD+ <=> Folate + NADH + H+ (R02235, EC 1.5.1.3). Catalysed by dihydrofolate reductase: HYG85_16015.
  Folate => Tetrahydrofolate. Tetrahydrofolate + 2 NAD+ <=> Folate + 2 NADH + 2 H+ (R00937, EC 1.5.1.3). Catalysed by dihydrofolate reductase: HYG85_16015.
  Tetrahydrofolate <=> THF-L-glutamate. ATP + Tetrahydrofolate + L-Glutamate <=> ADP + Orthophosphate + THF-L-glutamate (R00942, EC 6.3.2.17). Catalysed by dihydrofolate synthase / folylpolyglutamate synthase: HYG85_05330.
  Folate => Tetrahydrofolate. Tetrahydrofolate + 2 NADP+ <=> Folate + 2 NADPH + 2 H+ (R00940, EC 1.5.1.3). Catalysed by dihydrofolate reductase: HYG85_16015.
  Dihydrofolate <=> Folate. Dihydrofolate + NADP+ <=> Folate + NADPH + H+ (R02236, EC 1.5.1.3). Catalysed by dihydrofolate reductase: HYG85_16015.
  7,8-Dihydrobiopterin => Tetrahydrobiopterin. Tetrahydrobiopterin + NADP+ <=> 7,8-Dihydrobiopterin + NADPH + H+ (R11765, EC 1.5.1.3). Catalysed by dihydrofolate reductase: HYG85_16015.
  Molybdoenzyme molybdenum cofactor => Cytidylyl molybdenum cofactor. Molybdoenzyme molybdenum cofactor + CTP <=> Cytidylyl molybdenum cofactor + Diphosphate (R11582, EC 2.7.7.76). Catalysed by molybdenum cofactor cytidylyltransferase: mocA (HYG85_23245).
  THF-polyglutamate <=> THF-polyglutamate. ATP + THF-polyglutamate(n) + L-Glutamate <=> ADP + Orthophosphate + THF-polyglutamate(n+1) (R04241, EC 6.3.2.17). Catalysed by dihydrofolate synthase / folylpolyglutamate synthase: HYG85_05330.

The pathway described above: Folate biosynthesis - Vallitalea guaymasensis
KEGG pathway vgu00790
Class: Metabolism > Metabolism of cofactors and vitamins
